One subsystem of 755172.32 (emmamglass/ProbioticsAndWomensHealth), a genome-scale metabolic model of Aedoeadaptatus coxii: 7 reactions and 13 genes.
The model file names no subsystems; reactions are grouped by the subsystem or pathway that their identifiers have in BiGG, VMH, KEGG or MetaCyc, so a group may be only a fragment of its pathway.
The model names genes by KEGG entries, such as ddh:Desde_0378. These are probably homologs, not this organism's own genes.

reaction | equation | compartment | EC | gene rule | PMID
Monoacylglycerol Acylhydrolase | Glyceride + H2O <=> Carboxylic acid + H+ + Glycerol | cytosol | 3.1.1.23, 3.1.1.79 | ddh:Desde_0378 or aeh:Mlg_1493 | -
Glycerol:Nad+ 2-Oxidoreductase | NAD + Glycerol <=> Glycerone + NADH + H+ | cytosol | 1.1.1.6 | piv:NCTC13079_01527 or lwd:JCM16777_0682 | -
ATP:glycerol 3-phosphotransferase | ATP + Glycerol <=> ADP + H+ + Glycerol-3-phosphate | cytosol | 2.7.1.30 | apr:Apre_1491 | -
UDPglucose:1,2-diacylglycerol 3-D-glucosyltransferase | UDP-glucose + 1,2-Diacyl-sn-glycerol <=> Glcbeta1->3acyl2Gro + UDP | cytosol | 2.4.1.157, 2.4.1.336 | stri:C7M71_001420 or faa:HMPREF0389_00538 | -
Diglucosyl diacylglycerol synthase | UDP-glucose + Glcbeta1->3acyl2Gro <=> Diglucosyl-diacylglycerol + UDP | cytosol | 2.4.1.-, 2.4.1.315 | faa:HMPREF0389_00538 | -
Phosphatidylglycerol:Membrane-Derived-Oligosaccharide-D-Glucose Glycerophosphotransferase | Phosphatidylglycerol + Diglucosyl-diacylglycerol <=> Glycerophosphoglycoglycerolipid + 1,2-Diacyl-sn-glycerol | cytosol | 2.7.8.20 | cck:Ccar_23960 or piv:NCTC13079_01222 | -
ATP:1,2-diacylglycerol 3-phosphotransferase | ATP + 1,2-Diacyl-sn-glycerol <=> 1,2-diacyl-sn-glycerol 3-phosphate + ADP + H+ | cytosol | 2.7.1.107 | piv:NCTC13079_00587 or spoa:EQM13_17880 or apr:Apre_0330 or piv:NCTC13079_01408 | -

Subsystem: Glycerolipid metabolism